# Nutrient uptake > transition metal homeostasis > regulation > bHLH-IVc-class transcriptional regulator (PRI1) of transient metal homeostasis

Organism: Marchantia polymorpha
Source: MapMan bin assignment (MapMan store resource 538)

Genes assigned to this bin (1):
- mapoly0040s0112

Identifier: 25.4.2.8
Parent bin: Nutrient uptake > transition metal homeostasis > regulation
